A KEGG organism pathway
Organism: 'Nostoc azollae' 0708 (Prokaryotes > Bacteria > Cyanobacteriota > Trichormus)
Derived from the reference map by orthology, which does not show that the pathway is active here.
Only part of this genome's gene assignments is listed here.

## Genes
* Aazo_3206: Glycosyl transferase, family 4, conserved region [K02851; EC 2.7.8.33, 2.7.8.35]
* Aazo_4899: Glycosyl transferase, family 4, conserved region [K02851; EC 2.7.8.33, 2.7.8.35]

The pathway described above: O-Antigen repeat unit biosynthesis - 'Nostoc azollae' 0708
KEGG pathway naz00542
Class: Metabolism > Glycan biosynthesis and metabolism

O-antigen is a repetitive glycan polymer synthesized as the most variable part in the lipopolysaccharide (LPS) biosynthesis (map00541). Structural diversity of O-antigen repeat units results from genetic diversity as summarized here for completely sequenced Escherichia coli genomes, many of which are for pathogenic strains.
